A KEGG organism pathway
Organism: Corynebacterium breve (Prokaryotes > Bacteria > Actinomycetota > Corynebacterium)
The steps and any description are KEGG's general ones. This genome's genes are matched to them by orthology.

## Reactions
  (6Z,9Z,12Z,15Z,18Z,21Z)-Tetracosahexaenoyl-CoA => (2E,6Z,9Z,12Z,15Z,18Z,21Z)-Tetracosaheptaenoyl-CoA. (6Z,9Z,12Z,15Z,18Z,21Z)-Tetracosahexaenoyl-CoA + Oxygen <=> (2E,6Z,9Z,12Z,15Z,18Z,21Z)-Tetracosaheptaenoyl-CoA + Hydrogen peroxide (R07934, EC 1.3.3.6). Catalysed by acyl-CoA oxidase: QP027_11295.
  (6Z,9Z,12Z,15Z,18Z)-Tetracosapentaenoyl-CoA => (2E,6Z,9Z,12Z,15Z,18Z)-Tetracosahexaenoyl-CoA. (6Z,9Z,12Z,15Z,18Z)-Tetracosapentaenoyl-CoA + Oxygen <=> (2E,6Z,9Z,12Z,15Z,18Z)-Tetracosahexaenoyl-CoA + Hydrogen peroxide (R07950, EC 1.3.3.6). Catalysed by acyl-CoA oxidase: QP027_11295.
  Palmitoyl-CoA => Hexadecanoic acid. Palmitoyl-CoA + H2O <=> CoA + Hexadecanoic acid (R01274, EC 3.1.2.20). Catalysed by acyl-CoA thioesterase II: QP027_06150.

Name of this pathway: Biosynthesis of unsaturated fatty acids - Corynebacterium breve
KEGG pathway cbre01040
Class: Metabolism > Lipid metabolism
